A KEGG organism pathway
Organism: Bradyrhizobium brasilense CB627 (Prokaryotes > Bacteria > Alphaproteobacteria > Bradyrhizobium)
Genes are placed on KEGG's reference pathway by orthology. The organism may not use every step.

## Reactions
Succinate + Quinone => Fumarate + Hydroquinone. Quinone + Succinate <=> Hydroquinone + Fumarate (R02164, EC 1.3.5.1). Catalysed by succinate dehydrogenase flavoprotein subunit: sdhA (QA636_01805); succinate dehydrogenase iron-sulfur subunit: QA636_01800; succinate dehydrogenase cytochrome b subunit: sdhC (QA636_01815); succinate dehydrogenase membrane anchor subunit: sdhD (QA636_01810).
Ubiquinone + NADH + H+ => Ubiquinol + NAD+. Ubiquinone + NADH + H+ + 4 H+ <=> Ubiquinol + NAD+ + 4 H+ (R11945, EC 7.1.1.2). Catalysed by NADH-quinone oxidoreductase subunit A: QA636_21475; NADH-quinone oxidoreductase subunit B: QA636_21480; NADH-quinone oxidoreductase subunit C: QA636_21485; NADH-quinone oxidoreductase subunit D: QA636_21490; NADH-quinone oxidoreductase subunit E: nuoE (QA636_21495); NADH-quinone oxidoreductase subunit F: nuoF (QA636_21505); NADH-quinone oxidoreductase subunit G: nuoG (QA636_21515); NADH-quinone oxidoreductase subunit H: nuoH (QA636_21520); NADH-quinone oxidoreductase subunit I: nuoI (QA636_21525); NADH-quinone oxidoreductase subunit J: QA636_21530; NADH-quinone oxidoreductase subunit K: nuoK (QA636_21535); NADH-quinone oxidoreductase subunit L: nuoL (QA636_21540); NADH-quinone oxidoreductase subunit M: QA636_21545; NADH-quinone oxidoreductase subunit N: nuoN (QA636_21550).

## Other genes on the map
QA636_04240: NAD(P)/FAD-dependent oxidoreductase [K03885; EC 1.6.5.9]
QA636_08035: NAD(P)/FAD-dependent oxidoreductase [K03885; EC 1.6.5.9]
QA636_11550: NAD(P)/FAD-dependent oxidoreductase [K03885; EC 1.6.5.9]
QA636_29900: FAD-dependent oxidoreductase [K03885; EC 1.6.5.9]
QA636_36680: NAD(P)/FAD-dependent oxidoreductase [K03885; EC 1.6.5.9]
petA (QA636_09555): ubiquinol-cytochrome c reductase iron-sulfur subunit [K00411; EC 7.1.1.8]
QA636_09560: cytochrome c1 [K00410]
QA636_18555: heme o synthase [K02257; EC 2.5.1.141]
QA636_39890: heme o synthase [K02257; EC 2.5.1.141]
cyoD (QA636_41465): cytochrome o ubiquinol oxidase subunit IV [K02300]
QA636_18550: cytochrome C oxidase subunit IV family protein [K02277; EC 7.1.1.9]
QA636_18540: cytochrome c oxidase subunit 3 [K02276; EC 7.1.1.9]
QA636_18545: heme-copper oxidase subunit III family protein [K02276; EC 7.1.1.9]
QA636_39875: cytochrome c oxidase subunit 3 [K02276; EC 7.1.1.9]
QA636_18480: cbb3-type cytochrome c oxidase subunit I [K02274; EC 7.1.1.9]
ctaD (QA636_18535): cytochrome c oxidase subunit I [K02274; EC 7.1.1.9]
ctaD (QA636_39895): cytochrome c oxidase subunit I [K02274; EC 7.1.1.9]
QA636_18475: cytochrome C oxidase subunit II [K02275; EC 7.1.1.9]
QA636_18530: cytochrome c oxidase subunit II [K02275; EC 7.1.1.9]
coxB (QA636_39900): cytochrome c oxidase subunit II [K02275; EC 7.1.1.9]
QA636_39880: cytochrome c oxidase assembly protein [K02258]
QA636_21155: COX15/CtaA family protein [K02259; EC 1.17.99.9]
ccoN (QA636_12235): cytochrome-c oxidase, cbb3-type subunit I [K00404; EC 7.1.1.9]
ccoN (QA636_33425): cytochrome-c oxidase, cbb3-type subunit I [K00404; EC 7.1.1.9]
ccoO (QA636_12240): cytochrome-c oxidase, cbb3-type subunit II [K00405]
ccoO (QA636_33420): cytochrome-c oxidase, cbb3-type subunit II [K00405]
QA636_12245: cbb3-type cytochrome c oxidase subunit 3 [K00407]
QA636_33415: cbb3-type cytochrome c oxidase subunit 3 [K00407]
ccoP (QA636_12250): cytochrome-c oxidase, cbb3-type subunit III [K00406]
ccoP (QA636_33410): cytochrome-c oxidase, cbb3-type subunit III [K00406]
cyoC (QA636_41460): cytochrome o ubiquinol oxidase subunit III [K02299]
cyoB (QA636_41455): cytochrome o ubiquinol oxidase subunit I [K02298; EC 7.1.1.3]
cyoA (QA636_41450): ubiquinol oxidase subunit II [K02297; EC 7.1.1.3]
QA636_03495: cytochrome ubiquinol oxidase subunit I [K00425; EC 7.1.1.7]
QA636_11540: cytochrome ubiquinol oxidase subunit I [K00425; EC 7.1.1.7]
QA636_38800: cytochrome ubiquinol oxidase subunit I [K00425; EC 7.1.1.7]
cydB (QA636_03490): cytochrome d ubiquinol oxidase subunit II [K00426; EC 7.1.1.7]
cydB (QA636_11535): cytochrome d ubiquinol oxidase subunit II [K00426; EC 7.1.1.7]
cydB (QA636_38795): cytochrome d ubiquinol oxidase subunit II [K00426; EC 7.1.1.7]
QA636_03015: c-type cytochrome [K08738]
QA636_28080: hypothetical protein [K08738]
QA636_37115: c-type cytochrome [K08738]
QA636_37435: cytochrome c family protein [K08738]
QA636_39720: cytochrome c family protein [K08738]
QA636_41435: c-type cytochrome [K08738]
atpA (QA636_02190): F0F1 ATP synthase subunit alpha [K02111; EC 7.1.2.2, 7.2.2.1]
atpD (QA636_02200): F0F1 ATP synthase subunit beta [K02112; EC 7.1.2.2, 7.2.2.1]
QA636_02195: F0F1 ATP synthase subunit gamma [K02115]
QA636_02185: F0F1 ATP synthase subunit delta [K02113]
QA636_02205: F0F1 ATP synthase subunit epsilon [K02114]
QA636_04525: F0F1 ATP synthase subunit A [K02108]
QA636_04510: ATP F0F1 synthase subunit B [K02109]
QA636_04515: F0F1 ATP synthase subunit B [K02109]
QA636_04520: F0F1 ATP synthase subunit C [K02110]
ppa (QA636_01575): inorganic diphosphatase [K01507; EC 3.6.1.1]
QA636_07875: inorganic diphosphatase [K01507; EC 3.6.1.1]
QA636_24905: RNA degradosome polyphosphate kinase [K00937; EC 2.7.4.1]
ppk2 (QA636_27940): polyphosphate kinase 2 [K22468; EC 2.7.4.34]
ppk2 (QA636_31280): polyphosphate kinase 2 [K22468; EC 2.7.4.34]

This pathway is Oxidative phosphorylation - Bradyrhizobium brasilense CB627.
KEGG pathway bbra00190
Class: Metabolism > Energy metabolism

## Modules complete in this genome
Cytochrome c oxidase, cbb3-type (M00156)
NADH:quinone oxidoreductase, prokaryotes (M00144)
Succinate dehydrogenase, prokaryotes (M00149)
Cytochrome bc1 complex respiratory unit (M00151)
Cytochrome c oxidase, prokaryotes (M00155)
Cytochrome o ubiquinol oxidase (M00417)
F-type ATPase, prokaryotes and chloroplasts (M00157)
